# Cell cycle organisation > cytokinesis > phragmoplast disassembly > NACK-PQR signalling pathway > MAP-kinase (NRK/MPK)

Organism: Vaccinium macrocarpon
Source: MapMan bin assignment (PLAZA 5.0)

Genes assigned to this bin (3):
- vmacro13246
- vmacro13967
- vmacro14489

Identifier: 13.4.4.1.4
Parent bin: Cell cycle organisation > cytokinesis > phragmoplast disassembly > NACK-PQR signalling pathway
